Amino acid metabolism > biosynthesis > shikimate family > tryptophan > tryptophan synthase heterodimer > subunit alpha
Populus trichocarpa, MapMan bin assignment (PLAZA 5.0)

Identifier: 4.1.5.3.5.1
Parent bin: Amino acid metabolism > biosynthesis > shikimate family > tryptophan > tryptophan synthase heterodimer

Genes assigned to this bin (2):
- LOC7472004 (tryptophan synthase alpha chain)
- LOC7476880 (tryptophan synthase alpha chain)
